Coenzyme A biosynthesis in Notoacmeibacter marinus

Class: Cofactor biosynthesis. Proteins placed by automatic annotation (unreviewed entries).

Sub-pathway: CoA from (R)-pantothenate
Step 1 of 5: pantothenate kinase (EC 2.7.1.33). Genes: coaA (B7H23_04750, A0A231V286)
  (R)-pantothenate + ATP = (R)-4'-phosphopantothenate + ADP + H(+) [RHEA:16373]
Step 3 of 5: phosphopantothenoylcysteine decarboxylase (EC 4.1.1.36); phosphopantothenate--cysteine ligase (CTP) (EC 6.3.2.5). Genes: coaBC (B7H23_03435, A0A231V1B9)
  N-[(R)-4-phosphopantothenoyl]-L-cysteine + H(+) = (R)-4'-phosphopantetheine + CO2 [RHEA:16793]
  (R)-4'-phosphopantothenate + L-cysteine + CTP = N-[(R)-4-phosphopantothenoyl]-L-cysteine + CMP + diphosphate + H(+) [RHEA:19397]
Step 4 of 5: pantetheine-phosphate adenylyltransferase (EC 2.7.7.3). Genes: coaD (B7H23_12975, A0A231UTB8)
  (R)-4'-phosphopantetheine + ATP + H(+) = 3'-dephospho-CoA + diphosphate [RHEA:19801]
Step 5 of 5: dephospho-CoA kinase (EC 2.7.1.24). Genes: coaE (B7H23_04855, A0A231V3V8)
  3'-dephospho-CoA + ATP = ADP + CoA + H(+) [RHEA:18245]
